One subsystem of EMBL GEMs Anoxybacillus tepidamans PS2, a genome-scale metabolic model of Anoxybacillus tepidamans PS2: 12 reactions and 12 genes.
The model file names no subsystems; reactions are grouped by the subsystem or pathway that their identifiers have in BiGG, VMH, KEGG or MetaCyc, so a group may be only a fragment of its pathway.

reaction | equation | compartment | EC | gene rule | PMID
Formate dehydrogenase (quinone-8: 2 protons) | Formate [cytosol] + 3 H+ [cytosol] + Ubiquinone-8 [cytosol] => CO2 [cytosol] + Ubiquinol-8 [cytosol] + 2 H+ [extracellular space] | several | 1.2.2.1 | WP_027409136.1 | -
Glycerol-3-phosphate dehydrogenase (ubiquinone-8) | Glycerol 3-phosphate + Ubiquinone-8 => Dihydroxyacetone phosphate + Ubiquinol-8 | cytosol | - | WP_027408523.1 | -
Glycerol-3-phosphate dehydrogenase (demethylmenaquinone-8) | 2-Demethylmenaquinone 8 + Glycerol 3-phosphate => 2-Demethylmenaquinol 8 + Dihydroxyacetone phosphate | cytosol | 1.1.99.5 | WP_027408523.1 | -
NADPH Quinone Reductase (Ubiquinone-8) | H+ + NADPH + Ubiquinone-8 => NADP+ + Ubiquinol-8 | cytosol | - | WP_027408327.1 | -
NAD transhydrogenase | NAD+ + NADPH => NADH + NADP+ | cytosol | 1.6.1.3 | WP_027409597.1 | -
Nitrate reductase (Ubiquinol-8) | 2 H+ [cytosol] + Nitrate [cytosol] + Ubiquinol-8 [cytosol] => H2O [cytosol] + Nitrite [cytosol] + Ubiquinone-8 [cytosol] + 2 H+ [extracellular space] | several | - | - | -
Nitrate reductase (Ubiquinol-8) (periplasm) | 2 H+ [cytosol] + Nitrate [cytosol] + Ubiquinol-8 [cytosol] => H2O [cytosol] + Nitrite [cytosol] + Ubiquinone-8 [cytosol] + 2 H+ [periplasm] | several | - | - | -
Thioredoxin reductase (NADPH) | H+ + NADPH + Oxidized thioredoxin => NADP+ + Reduced thioredoxin | cytosol | 1.8.1.9 | WP_027408615.1 or WP_027408885.1 or WP_027409192.1 or WP_027409923.1 or WP_027410050.1 or WP_027410090.1 or WP_027410295.1 | -
Glycerol-3-phosphate dehydrogenase (menaquinone-8) | Glycerol 3-phosphate + Menaquinone 8 => Dihydroxyacetone phosphate + Menaquinol 8 | cytosol | - | WP_027408523.1 | -
Nitrate reductase (Menaquinol-8) (periplasm) | 2 H+ [cytosol] + Menaquinol 8 [cytosol] + Nitrate [cytosol] => H2O [cytosol] + Menaquinone 8 [cytosol] + Nitrite [cytosol] + 2 H+ [periplasm] | several | - | - | -
NADH dehydrogenase (menaquinone-8 & 0 protons) | H+ + Menaquinone 8 + NADH => Menaquinol 8 + NAD+ | cytosol | - | WP_027410508.1 | -
NADPH Quinone Reductase (Menaquinone-8) | H+ + Menaquinone 8 + NADPH => Menaquinol 8 + NADP+ | cytosol | - | WP_027410508.1 | -

Subsystem: Oxidative Phosphorylation